Organism: Lactobacillus pasteurii DSM 23907 = CRBIP 24.76. Proteins placed by automatic annotation (unreviewed entries).

Sub-pathway: glycine from L-serine
Step 1 of 1: glycine hydroxymethyltransferase (EC 2.1.2.1). Genes: glyA (BN53_08695, I7KK96)
  (6R)-5,10-methylene-5,6,7,8-tetrahydrofolate + glycine + H2O = (6S)-5,6,7,8-tetrahydrofolate + L-serine [RHEA:15481]

Pathway: glycine biosynthesis (amino-acid biosynthesis) in Lactobacillus pasteurii DSM 23907 = CRBIP 24.76.
